Cellular respiration > oxidative phosphorylation > cytochrome c oxidase complex > core components > component COX6b
Chlamydomonas reinhardtii, MapMan bin assignment (PLAZA 5.0)

Identifier: 2.4.5.1.7
Parent bin: Cellular respiration > oxidative phosphorylation > cytochrome c oxidase complex > core components

Genes assigned to this bin (1):
- CHLRE_06g304350v5 (uncharacterized protein)
